Tetrahydrofolate biosynthesis in Rousettus aegyptiacus

Class: Cofactor biosynthesis. Proteins placed by automatic annotation (unreviewed entries).

Sub-pathway: 5,6,7,8-tetrahydrofolate from 7,8-dihydrofolate
Step 1 of 1: dihydrofolate reductase (EC 1.5.1.3). Genes: HJG63_003850 (A0A7J8EXU8)
  (6S)-5,6,7,8-tetrahydrofolate + NADP(+) = 7,8-dihydrofolate + NADPH + H(+) [RHEA:15009]
